# Methane metabolism - Caldisericum exile
KEGG pathway cex00680
Organism: Caldisericum exile (Prokaryotes > Bacteria > Caldisericota > Caldisericum)
Derived from the reference map by orthology, which does not show that the pathway is active here.
Class: Metabolism > Energy metabolism

Methane is metabolized principally by methanotrophs and methanogens in the global carbon cycle. Methanotrophs consume methane as the only source of carbon, while methanogens produce methane as a metabolic byproduct. Methylotrophs, which are microorganisms that can obtain energy for growth by oxidizing one-carbon compounds, such as methanol and methane, are situated between methanotrophs and methanogens. Methanogens can obtain energy for growth by converting a limited number of substrates to methane under anaerobic conditions. Three types of methanogenic pathways are known: CO2 to methane, methanol to methane, and acetate to methane. Methanogens use 2-mercaptoethanesulfonate (CoM; coenzyme M) as the terminal methyl carrier in methanogenesis and have four enzymes for CoM biosynthesis. Coenzyme B-Coenzyme M heterodisulfide reductase (Hdr), requiring for the final reaction steps of methanogenic pathway, is divided into two types: cytoplasmic HdrABC in most methanogens and membrane-bound HdrED in Methanosarcina species. In methanotrophs and methyltrophs methane is oxidized to form formaldehyde, which is at the diverging point for further oxidation to CO2 for energy source and assimilation for biosynthesis. There are three pathways that convert formaldehyde to C2 or C3 compounds: serine pathway, ribulose monophosphate pathway, and xylulose monophosphate pathway. The first two pathways are found in prokaryotes and the third is found in yeast. As a special case of methylotrophs, various amines can be used as carbon sources in trimethylamine metabolism.

Formaldehyde assimilation, serine pathway (module M00346, partly present)
1. Glycine => L-Serine. 5,10-Methylenetetrahydrofolate + Glycine + H2O <=> Tetrahydrofolate + L-Serine (R00945, EC 2.1.2.1). Catalysed by glycine hydroxymethyltransferase: glyA (CSE_07530).
2. L-Serine => Hydroxypyruvate. L-Serine + Glyoxylate <=> Hydroxypyruvate + Glycine (R00588, EC 2.6.1.45). Catalysed by alanine-glyoxylate transaminase / serine-glyoxylate transaminase / serine-pyruvate transaminase: CSE_12940.
3. Hydroxypyruvate => D-Glycerate. Reaction R01388. No gene is listed for this step.
4. D-Glycerate => 2-Phospho-D-glycerate. D-Glycerate + ATP <=> 2-Phospho-D-glycerate + ADP (R08572, EC 2.7.1.165). Catalysed by glycerate 2-kinase: CSE_10810.
5. 2-Phospho-D-glycerate <=> Phosphoenolpyruvate. 2-Phospho-D-glycerate <=> Phosphoenolpyruvate + H2O (R00658, EC 4.2.1.11). Catalysed by enolase 1/2/3: eno (CSE_08420).
6. Phosphoenolpyruvate => Oxaloacetate. Orthophosphate + Oxaloacetate <=> H2O + Phosphoenolpyruvate + CO2 (R00345, EC 4.1.1.31). Catalysed by phosphoenolpyruvate carboxylase: ppcA (CSE_13800).
7. Oxaloacetate => (S)-Malate. Reaction R00342. No gene is listed for this step.
8. (S)-Malate => L-Malyl-CoA. Reaction R01256. No gene is listed for this step.
9. L-Malyl-CoA => Glyoxylate. Reaction R00473. No gene is listed for this step.
10. Glyoxylate => Glycine. Reaction R00588 (CSE_12940), as in step 2 of module M00346.

Formaldehyde assimilation, ribulose monophosphate pathway (module M00345, partly present)
1. D-Ribulose 5-phosphate + Formaldehyde => D-arabino-Hex-3-ulose 6-phosphate. Reaction R05338. No gene is listed for this step.
2. D-arabino-Hex-3-ulose 6-phosphate => D-Fructose 6-phosphate. Reaction R05339. No gene is listed for this step.
3. D-Fructose 6-phosphate => D-Fructose 1,6-bisphosphate. ATP + D-Fructose 6-phosphate <=> ADP + D-Fructose 1,6-bisphosphate (R00756, EC 2.7.1.11). Catalysed by 6-phosphofructokinase 1: pfk (CSE_08000); ATP-dependent phosphofructokinase / diphosphate-dependent phosphofructokinase: CSE_07990, CSE_14840.
4. D-Fructose 1,6-bisphosphate <=> D-Glyceraldehyde 3-phosphate. D-Fructose 1,6-bisphosphate <=> Glycerone phosphate + D-Glyceraldehyde 3-phosphate (R01068, EC 4.1.2.13). Catalysed by fructose-bisphosphate aldolase, class II: fba (CSE_03520).

Further reactions
  Acetate <=> Acetyl phosphate. ATP + Acetate <=> ADP + Acetyl phosphate (R00315, EC 2.7.2.1). Catalysed by acetate kinase: ackA (CSE_03950).
  L-Serine => 5,10-Methylenetetrahydromethanopterin. L-Serine + 5,6,7,8-Tetrahydromethanopterin <=> 5,10-Methylenetetrahydromethanopterin + Glycine + H2O (R09099, EC 2.1.2.1). Catalysed by glycine hydroxymethyltransferase: glyA.
  2-Phospho-D-glycerate <=> 3-Phospho-D-glycerate (R01518, EC 5.4.2.11). Catalysed by 2,3-bisphosphoglycerate-dependent phosphoglycerate mutase: gpmA (CSE_03430).
  Acetyl-CoA => Pyruvate. 2 Reduced ferredoxin + Acetyl-CoA + CO2 + 2 H+ <=> 2 Oxidized ferredoxin + Pyruvate + CoA (R01196, EC 1.2.7.1). Catalysed by pyruvate ferredoxin oxidoreductase alpha subunit: porA (CSE_06860); pyruvate ferredoxin oxidoreductase beta subunit: porB (CSE_06870); pyruvate ferredoxin oxidoreductase delta subunit: porD (CSE_06850); pyruvate ferredoxin oxidoreductase gamma subunit: porC (CSE_06840).

Compounds on the reference map, across all species
CO2; Pyruvate; Acetyl-CoA; Acetate; Oxaloacetate; Glycine; Glyoxylate; Formate; L-Serine; Formaldehyde; Phosphoenolpyruvate; L-Tyrosine; D-Fructose 6-phosphate; Tetrahydrofolate; Glycerone phosphate; D-Glyceraldehyde 3-phosphate; Methanol; 5,10-Methylenetetrahydrofolate; (S)-Malate; Hydroxypyruvate; Glycerone; 3-Phospho-D-glycerate; D-Ribulose 5-phosphate; Methylamine; Acetyl phosphate; D-Xylulose 5-phosphate; CO; D-Glycerate; 2-Oxoadipate; D-Fructose 1,6-bisphosphate; Tyramine; Dimethylamine; Trimethylamine; Sulfoacetaldehyde; 2-Phospho-D-glycerate; Methanofuran; Coenzyme F420; Formylmethanofuran; O-Phospho-L-serine; S-Formylglutathione; N-Methyl-L-glutamate; Reduced coenzyme F420; Trimethylamine N-oxide; 5,6,7,8-Tetrahydromethanopterin; 5-Formyl-5,6,7,8-tetrahydromethanopterin; Methane; 3-Phosphonooxypyruvate; Coenzyme M; 2-(Methylthio)ethanesulfonate; 5,10-Methenyltetrahydromethanopterin; L-Malyl-CoA; 5,10-Methylenetetrahydromethanopterin; 5-Methyl-5,6,7,8-tetrahydromethanopterin; Coenzyme B; 5-Amino-6-(1-D-ribitylamino)uracil; Coenzyme M 7-mercaptoheptanoylthreonine-phosphate heterodisulfide; 3-Sulfopyruvate; D-arabino-Hex-3-ulose 6-phosphate; (2R)-O-Phospho-3-sulfolactate; (2R)-3-Sulfolactate; S-(Hydroxymethyl)glutathione; (R)-(Homo)2-citrate; 2-Oxopimelate; 2-Oxosuberate; 7-Oxoheptanoic acid; 7-Mercaptoheptanoic acid; 7-Mercaptoheptanoylthreonine; (-)-threo-Iso(homo)2-citrate; (R)-(Homo)3-citrate; (-)-threo-Iso(homo)3-citrate; 5-Methyl-H4SPT; Tetrahydrosarcinapterin; Coenzyme F420-3; Coenzyme F420-1; Coenzyme F420-0; 7,8-Didemethyl-8-hydroxy-5-deazariboflavin; (2S)-Lactyl-2-diphospho-5'-guanosine; (2S)-2-Phospholactate; cis-(Homo)2-aconitate; cis-(Homo)3-aconitate; gamma-Glutamyltyramine; (5-Formylfuran-3-yl)methyl phosphate; [5-(Aminomethyl)furan-3-yl]methyl phosphate; [5-(Aminomethyl)furan-3-yl]methyl diphosphate; (4-{4-[2-(gamma-L-Glutamylamino)ethyl]phenoxymethyl}furan-2-yl)methanamine; 5-Amino-5-(4-hydroxybenzyl)-6-(D-ribitylimino)-5,6-dihydrouracil; Dehydro coenzyme F420-0; Enolpyruvoyl-2-diphospho-5'-guanosine

Related pathways
  Glycolysis / Gluconeogenesis; Pentose phosphate pathway; Glycine, serine and threonine metabolism; Lysine biosynthesis; Glyoxylate and dicarboxylate metabolism; Other carbon fixation pathways; Riboflavin metabolism; Folate biosynthesis; Nitrogen metabolism; Sulfur metabolism
